Heme O biosynthesis in Allobosea thiooxidans

Class: Porphyrin-containing compound metabolism. Proteins placed by automatic annotation (unreviewed entries).

Sub-pathway: heme O from protoheme
Step 1 of 1: heme o synthase (EC 2.5.1.141). Genes: ctaB (ARD30_07175, A0A0Q3HYL1)
  heme b + (2E,6E)-farnesyl diphosphate + H2O = Fe(II)-heme o + diphosphate [RHEA:28070]
